AGORA2 Selenomonas noxia F0398: Pentose phosphate pathway
Organism: Selenomonas noxia F0398
11 reactions and 13 genes.

1. Phosphopentomutase, EC 5.4.2.-, 5.4.2.2, 5.4.2.7
   alpha-D-Ribose 1-phosphate ⇌ alpha-D-Ribose 5-phosphate  (cytosol)
   Genes: HMPREF9432_RS02240

2. Phosphoribosylpyrophosphate Synthetase, EC 2.7.6.1
   ATP + alpha-D-Ribose 5-phosphate ⇌ AMP + H+ + 5-Phospho-alpha-D-ribose 1-diphosphate  (cytosol)
   Genes: HMPREF9432_RS05695

3. Ribose-5-Phosphate Isomerase, EC 5.3.1.6
   alpha-D-Ribose 5-phosphate ⇌ D-ribulose 5-phosphate(2-)  (cytosol)
   Genes: HMPREF9432_RS00130

4. Ribulose 5-Phosphate 3-Epimerase, EC 5.1.3.1
   D-ribulose 5-phosphate(2-) ⇌ D-xylulose 5-phosphate(2-)  (cytosol)
   Genes: HMPREF9432_RS10075

5. Transketolase, EC 2.2.1.1
   alpha-D-Ribose 5-phosphate + D-xylulose 5-phosphate(2-) ⇌ Glyceraldehyde 3-phosphate + Sedoheptulose 7-phosphate  (cytosol)
   Genes: HMPREF9432_RS03625 or HMPREF9432_RS03620

6. 2-Deoxy-D-ribose-5-phosphate acetaldehyde-lyase, EC 4.1.2.4
   2-deoxy-D-ribose 5-phosphate(2-) ⇌ Acetaldehyde + Glyceraldehyde 3-phosphate  (cytosol)
   Genes: HMPREF9432_RS03970

7. Transaldolase, EC 2.2.1.2
   Glyceraldehyde 3-phosphate + Sedoheptulose 7-phosphate ⇌ D-Erythrose 4-phosphate + D-Fructose 6-phosphate  (cytosol)
   Genes: HMPREF9432_RS09900

8. Sedoheptulose 1,7-bisphosphate D-glyceraldehyde-3-phosphate-lyase, EC 4.1.2.13
   Sedoheptulose 1,7-bisphosphate ⇌ Dihydroxyacetone phosphate + D-Erythrose 4-phosphate  (cytosol)
   Genes: (HMPREF9432_RS00915 or HMPREF9432_RS03700) or HMPREF9432_RS06870

9. Transketolase, EC 2.2.1.1
   D-Erythrose 4-phosphate + D-xylulose 5-phosphate(2-) ⇌ D-Fructose 6-phosphate + Glyceraldehyde 3-phosphate  (cytosol)
   Genes: HMPREF9432_RS03625 or HMPREF9432_RS03620

10. ATPSedoheptulose 7-phosphate 1-phosphotransferase, EC 2.7.1.11
   ATP + Sedoheptulose 7-phosphate → ADP + H+ + Sedoheptulose 1,7-bisphosphate  (cytosol)
   Genes: HMPREF9432_RS07385 or HMPREF9432_RS06070

11. 2-Deoxy-D-Ribose 1-Phosphate 1, 5-Phosphomutase Ec:5.4.2.7
   2-Deoxy-D-ribose 1-phosphate ⇌ 2-deoxy-D-ribose 5-phosphate(2-)  (cytosol)
   Genes: HMPREF9432_RS02240